CDP-diacylglycerol degradation in Escherichia coli O83:H1 str. NRG 857C

Class: Phospholipid metabolism. Proteins placed by automatic annotation (unreviewed entries).

Sub-pathway: phosphatidate from CDP-diacylglycerol
Step 1 of 1: CDP-diacylglycerol diphosphatase (EC 3.6.1.26). Genes: cdh (NRG857_19560, A0A0H3EPK8)
  a CDP-1,2-diacyl-sn-glycerol + H2O = a 1,2-diacyl-sn-glycero-3-phosphate + CMP + 2 H(+) [RHEA:15221]
